Pentose phosphate pathway in Saccharicrinis fermentans DSM 9555 = JCM 21142

Class: Carbohydrate degradation. Proteins placed by automatic annotation (unreviewed entries).

Sub-pathway: D-ribulose 5-phosphate from D-glucose 6-phosphate (oxidative stage)
Step 2 of 3: 6-phosphogluconolactonase (EC 3.1.1.31). Genes: pgl (JCM21142_41698, W7YL07)
  6-phospho-D-glucono-1,5-lactone + H2O = 6-phospho-D-gluconate + H(+) [RHEA:12556]

Not placed at a step:
Other members. Genes: JCM21142_41696 (W7Y4L2)
